5-phospho-alpha-D-ribose 1-diphosphate biosynthesis in Gordonia crocea

Class: Metabolic intermediate biosynthesis. Proteins placed by automatic annotation (unreviewed entries).

Sub-pathway: 5-phospho-alpha-D-ribose 1-diphosphate from D-ribose 5-phosphate (route I)
Step 1 of 1: ribose-phosphate diphosphokinase (EC 2.7.6.1). Genes: prs (nbrc107697_11010, A0A7I9UVU1)
  D-ribose 5-phosphate + ATP = 5-phospho-alpha-D-ribose 1-diphosphate + AMP + H(+) [RHEA:15609]
